One subsystem of 16bestgem Chordaria linearis, a genome-scale metabolic model of Chordaria linearis: 6 reactions and 13 genes.

1. L-Aspartate-4-semialdehyde:NADP+ oxidoreductase (phosphorylating)
   L-aspartate 4-semialdehyde + phosphate + NADP+ <=> L-aspartyl-4-phosphate + NADPH + H+  (cytosol)
   Genes: C_linearis_contig27_6985_1

2. ATP:L-aspartate 4-phosphotransferase
   L-aspartate + ATP => L-aspartyl-4-phosphate + ADP  (cytosol)
   Genes: (C_linearis_contig43_10694_1 and C_linearis_contig69_14207_1) or (C_linearis_contig74_14985_1) or (C_linearis_contig12_1816_1) or (C_linearis_contig15_3219_1 and C_linearis_contig15_3218_1) or (C_linearis_contig15_3218_1)

3. meso-2,6-Diaminoheptanedioate carboxy-lyase
   meso-diaminopimelate + H+ => L-lysine + CO2  (cytosol)
   Genes: (C_linearis_contig9_16717_1) or (C_linearis_contig76_15252_1)

4. L-Aspartate-4-semialdehyde hydro-lyase (adding pyruvate and
   pyruvate + L-aspartate 4-semialdehyde => (2S,4S)-4-hydroxy-2,3,4,5-tetrahydrodipicolinate + H2O + H+  (cytosol)
   Genes: (C_linearis_contig5_11625_1) or (C_linearis_contig4_9753_1) or (C_linearis_contig20_5025_1)

5. RXN-14014
   (2S,4S)-4-hydroxy-2,3,4,5-tetrahydrodipicolinate + NAD(P)H + H+ => (S)-2,3,4,5-tetrahydrodipicolinate + NAD(P)+ + H2O  (cytosol)
   Genes: C_linearis_contig19_4585_1

6. rxn03012
   H+ + (S)-2,3,4,5-tetrahydrodipicolinate + H2O <=> L-α-amino-ε-keto-pimelate  (cytosol)

Genes: C_linearis_contig27_6985_1, C_linearis_contig43_10694_1, C_linearis_contig69_14207_1, C_linearis_contig74_14985_1, C_linearis_contig12_1816_1, C_linearis_contig15_3219_1, C_linearis_contig15_3218_1, C_linearis_contig9_16717_1, C_linearis_contig76_15252_1, C_linearis_contig5_11625_1, C_linearis_contig4_9753_1, C_linearis_contig20_5025_1, C_linearis_contig19_4585_1

Subsystem: L-lysine biosynthesis III